# Novobiocin biosynthesis - Methanocaldococcus sp. FS406-22
KEGG pathway mfs00401
Organism: Methanocaldococcus sp. FS406-22 (Prokaryotes > Archaea > Methanobacteriota > Methanocaldococcus)
Derived from the reference map by orthology, which does not show that the pathway is active here.
Only part of this genome's gene assignments is listed here.
Class: Metabolism > Biosynthesis of other secondary metabolites

Reactions:
* L-Tyrosine <=> 3-(4-Hydroxyphenyl)pyruvate. L-Tyrosine + 2-Oxoglutarate <=> 3-(4-Hydroxyphenyl)pyruvate + L-Glutamate (R00734, EC 2.6.1.1, 2.6.1.9). Catalysed by aspartate aminotransferase: MFS40622_0068; histidinol-phosphate aminotransferase: MFS40622_1207.
